A KEGG organism pathway
Organism: Lagopus muta (rock ptarmigan) (Eukaryotes > Animals > Birds > Galliformes)
Genes are placed on KEGG's reference pathway by orthology. The organism may not use every step.

Interactions and regulation (reference wiring, genes placed by orthology)
NFS1 activates TST/MPST.
TST/MPST activates MOCS3.
NFS1 activates MOCS3.
URM1 activates MOCS3.
125686834 [MOCS2B] binds MOCS3 and 125687021 [MOCS2A].

Genes
TST (125686782): thiosulfate sulfurtransferase [K01011; EC 2.8.1.1, 2.8.1.2]
MPST (125699600): 3-mercaptopyruvate sulfurtransferase isoform X1 [K01011; EC 2.8.1.1, 2.8.1.2]
125686834: molybdopterin synthase catalytic subunit [K03635; EC 2.8.1.12]
NFS1 (125701224): cysteine desulfurase, mitochondrial [K04487; EC 2.8.1.7]
MOCS3 (125701407): adenylyltransferase and sulfurtransferase MOCS3 [K11996; EC 2.7.7.80, 2.8.1.11]
URM1 (125702655): ubiquitin-related modifier 1 [K12161]
CTU2 (125699345): cytoplasmic tRNA 2-thiolation protein 2 [K14169]
125687021: molybdopterin synthase sulfur carrier subunit [K21232]

This pathway is Sulfur relay system - Lagopus muta (rock ptarmigan).
KEGG pathway lmut04122
Class: Genetic Information Processing > Folding, sorting and degradation
